# Flagellar assembly - Sulfurovum mangrovi
KEGG pathway smab02040
Organism: Sulfurovum mangrovi (Prokaryotes > Bacteria > Campylobacterota > Sulfurovum)
The steps and any description are KEGG's general ones. This genome's genes are matched to them by orthology.
Class: Cellular Processes > Cell motility

[Genes]
LN246_07205: OmpA family protein [K02557]
rpoD (LN246_09795): RNA polymerase sigma factor RpoD [K03086]
rpoN (LN246_08450): RNA polymerase factor sigma-54 [K03092]
